Organism: Neoakkermansia glycaniphila. Proteins placed by automatic annotation (unreviewed entries).

Sub-pathway: L-serine from 3-phospho-D-glycerate
Step 1 of 3: phosphoglycerate dehydrogenase (EC 1.1.1.95); 2-oxoglutarate reductase (EC 1.1.1.399). Genes: PYTT_1873 (A0A1C7P9L2)
  (2R)-3-phosphoglycerate + NAD(+) = 3-phosphooxypyruvate + NADH + H(+) [RHEA:12641]
  (R)-2-hydroxyglutarate + NAD(+) = 2-oxoglutarate + NADH + H(+) [RHEA:49612]

Pathway: L-serine biosynthesis (amino-acid biosynthesis) in Neoakkermansia glycaniphila.
